Regulon: Bradi2g37130 targets (part 3 of 3)
Species: Brachypodium distachyon
Database: PlantRegMap
Method: promoter scan with the factor's binding motif, no further support

Genes with the motif in their promoter, continued:
Bradi2g05094, Bradi2g59027, Bradi1g30720, Bradi1g65346, Bradi4g09202, Bradi3g54780, Bradi3g51740, Bradi3g54300, Bradi4g32698, Bradi3g12902, Bradi2g21051, Bradi2g44210, Bradi4g04890, Bradi4g28360, Bradi4g07660, Bradi4g43121, Bradi4g40760, Bradi2g37993, Bradi1g17371, Bradi5g09265, Bradi1g14186, Bradi4g39150, Bradi1g26317, Bradi1g26640, Bradi5g09575,
Bradi2g58170, Bradi2g62720, Bradi4g05792, Bradi3g11377, Bradi1g73190, Bradi5g00900, Bradi4g05430, Bradi4g02312, Bradi5g00746, Bradi1g32350, Bradi4g16370, Bradi5g02165, Bradi2g00530, Bradi3g60260, Bradi3g60517, Bradi4g14181, Bradi2g50170, Bradi3g47060, Bradi2g20580, Bradi3g18051, Bradi3g03340, Bradi5g03950, Bradi2g24010, Bradi3g06271, Bradi3g02775,
Bradi4g05490, Bradi3g10967, Bradi2g60251, Bradi3g15541, Bradi3g35870, Bradi2g46490, Bradi4g24197, Bradi2g26351, Bradi4g11635, Bradi4g12250, Bradi4g19570, Bradi4g08167, Bradi4g29942, Bradi4g19480, Bradi2g42000, Bradi2g25085, Bradi2g42017, Bradi2g34543, Bradi4g24565, Bradi5g17960, Bradi3g46140, Bradi3g41735, Bradi3g50210, Bradi3g00932, Bradi1g44920,
Bradi5g23880, Bradi5g26235, Bradi4g17951, Bradi3g59863, Bradi2g56096, Bradi2g23955, Bradi2g55040, Bradi2g08225, Bradi3g34540, Bradi2g18877, Bradi4g45065, Bradi1g29260, Bradi3g44560, Bradi4g24950, Bradi4g01747, Bradi5g00274, Bradi3g21440, Bradi2g55294, Bradi1g66980, Bradi1g08660, Bradi2g38890, Bradi3g33730, Bradi1g08870, Bradi5g17330, Bradi4g16088,
Bradi3g58740, Bradi1g23340, Bradi1g08873, Bradi2g33550, Bradi5g11315, Bradi1g57930, Bradi1g71450, Bradi5g02231, Bradi2g44515, Bradi2g39137, Bradi3g27440, Bradi2g41530, Bradi4g25060, Bradi4g01910, Bradi1g66475, Bradi3g43363, Bradi4g12967, Bradi1g59360, Bradi4g41760, Bradi1g19890, Bradi1g49045, Bradi2g43002, Bradi2g42255, Bradi1g19220, Bradi3g13177,
Bradi4g36594, Bradi3g57710, Bradi4g04640, Bradi1g30377, Bradi2g20050, Bradi2g25010, Bradi3g09260, Bradi4g15800, Bradi1g46470, Bradi4g23035, Bradi3g30100, Bradi2g15260, Bradi3g47362, Bradi4g21842, Bradi4g38840, Bradi1g21903, Bradi1g48880, Bradi3g15500, Bradi1g52646, Bradi2g28060, Bradi4g24131, Bradi1g23590, Bradi3g53884, Bradi2g28143, Bradi3g43980,
Bradi3g44770, Bradi1g47320, Bradi1g13710, Bradi1g44047, Bradi2g41807, Bradi2g62150, Bradi2g00360, Bradi3g59502, Bradi2g16350, Bradi1g15615, Bradi1g73056, Bradi1g26945, Bradi2g57180, Bradi2g21850, Bradi1g33502, Bradi2g42740, Bradi2g11395, Bradi1g46700, Bradi5g16067, Bradi2g48416, Bradi3g46237, Bradi1g00450, Bradi2g27770, Bradi1g54280, Bradi4g29730,
Bradi3g24670, Bradi4g01075, Bradi5g23260, Bradi1g25870, Bradi4g16800, Bradi3g43855, Bradi2g02740, Bradi1g01040, Bradi3g06577, Bradi4g39526, Bradi4g10641, Bradi4g17233, Bradi1g35230, Bradi5g00560, Bradi4g20520, Bradi1g51060, Bradi4g04222, Bradi1g49245, Bradi4g39350, Bradi1g29642, Bradi1g02050, Bradi1g37547, Bradi5g01410, Bradi3g11507, Bradi1g13905,
Bradi5g01350, Bradi2g47631, Bradi3g03236, Bradi4g13208, Bradi1g09507, Bradi3g04381, Bradi3g00480, Bradi3g04111, Bradi1g24461, Bradi1g64920, Bradi2g16045, Bradi1g20550, Bradi3g59936, Bradi3g44167, Bradi3g15060, Bradi3g14685, Bradi2g23597, Bradi2g45730, Bradi2g42023, Bradi1g28700, Bradi3g50930, Bradi4g22021, Bradi1g44589, Bradi3g48740, Bradi2g45000,
Bradi3g27360, Bradi5g02796, Bradi1g68250, Bradi1g42820, Bradi2g56802, Bradi3g14057, Bradi5g24730, Bradi1g34040, Bradi1g48870, Bradi3g60830, Bradi1g36555, Bradi2g55840, Bradi1g36027, Bradi5g16570, Bradi3g12805, Bradi2g60230, Bradi3g03112, Bradi4g29740, Bradi3g18023, Bradi3g27630, Bradi1g77806, Bradi3g35000, Bradi4g00320, Bradi3g20890, Bradi1g68040,
Bradi1g13890, Bradi5g12914, Bradi4g38490, Bradi4g36280, Bradi3g49050, Bradi4g13840, Bradi2g14450, Bradi3g39250, Bradi3g16450, Bradi1g20360, Bradi3g54993, Bradi1g18440, Bradi1g75850, Bradi2g60755, Bradi3g40590, Bradi4g42800, Bradi1g01750, Bradi1g38666, Bradi4g35620, Bradi5g18150, Bradi1g55216, Bradi3g08382, Bradi3g33277, Bradi1g53815, Bradi4g01180,
Bradi4g23695, Bradi3g14889, Bradi1g34150, Bradi1g59560, Bradi4g00565, Bradi1g10845, Bradi1g23070, Bradi2g19970, Bradi5g11682, Bradi1g02400, Bradi3g01940, Bradi4g41340, Bradi1g36441, Bradi5g20840, Bradi1g24421, Bradi4g40476, Bradi5g14200, Bradi5g20427, Bradi5g08830, Bradi3g28315, Bradi3g03020, Bradi3g04310, Bradi1g35736, Bradi2g37601, Bradi1g01007,
Bradi1g32680, Bradi2g13600, Bradi1g61937, Bradi1g66677, Bradi4g02842, Bradi1g21835, Bradi5g12640, Bradi1g41840, Bradi1g26520, Bradi1g38783, Bradi1g46910, Bradi3g13070, Bradi4g02955, Bradi4g25747, Bradi1g02150, Bradi1g51637, Bradi1g57110, Bradi2g05222, Bradi2g08210, Bradi2g23085, Bradi4g45190, Bradi3g09020, Bradi1g77957, Bradi4g10455, Bradi3g30220,
Bradi2g16110, Bradi1g73200, Bradi4g11636, Bradi3g39750, Bradi5g06554, Bradi4g29008, Bradi2g43480, Bradi4g14175, Bradi3g47120, Bradi1g20060, Bradi3g35614, Bradi1g15850, Bradi5g18760, Bradi3g30420, Bradi1g22600, Bradi4g43820, Bradi3g42301, Bradi3g13345, Bradi5g22836, Bradi4g07527, Bradi5g26217, Bradi4g26275, Bradi5g11320, Bradi5g08610, Bradi3g54220,
Bradi4g32620, Bradi3g47827, Bradi3g55609, Bradi2g25386, Bradi2g53010, Bradi1g65000, Bradi5g24836, Bradi1g59220, Bradi1g67977, Bradi2g05970, Bradi4g16104, Bradi5g24530, Bradi3g00804, Bradi1g47310, Bradi4g43770, Bradi2g02669, Bradi3g16540, Bradi3g51880, Bradi3g04162, Bradi1g25647, Bradi4g25740, Bradi1g77450, Bradi1g32700, Bradi3g25633, Bradi1g05276,
Bradi5g14270, Bradi3g39500, Bradi2g27410, Bradi2g25613, Bradi2g32969, Bradi1g18705, Bradi2g57427, Bradi4g37890, Bradi1g39185, Bradi2g08170, Bradi2g02842, Bradi4g02798, Bradi3g17539, Bradi2g07145, Bradi4g07290, Bradi1g26603, Bradi2g42270, Bradi2g36340, Bradi2g25677, Bradi4g08800, Bradi4g16595, Bradi1g31580, Bradi2g14580, Bradi3g02122, Bradi3g14150,
Bradi4g25417, Bradi1g57149, Bradi1g01305, Bradi1g26110, Bradi3g35726, Bradi1g60890, Bradi1g21243, Bradi4g43730, Bradi3g15290, Bradi1g65740, Bradi1g56540, Bradi1g08772, Bradi4g30437, Bradi1g60810, Bradi3g00857, Bradi4g29894, Bradi2g18660, Bradi5g24100, Bradi4g00218, Bradi1g52750, Bradi1g29792, Bradi5g16253, Bradi3g21230, Bradi2g43155, Bradi3g36430,
Bradi4g02380, Bradi1g17410, Bradi2g10200, Bradi2g07170, Bradi3g14000, Bradi1g18950, Bradi4g08430, Bradi1g14425, Bradi1g18326, Bradi4g26170, Bradi3g04181, Bradi3g40560, Bradi1g53100, Bradi1g71920, Bradi3g44410, Bradi2g26145, Bradi1g62910, Bradi5g17860, Bradi1g62755, Bradi2g57944, Bradi4g43420, Bradi3g15390, Bradi4g42560, Bradi1g44938, Bradi1g57126,
Bradi1g00770, Bradi2g36674, Bradi1g75388, Bradi2g53310, Bradi1g34523, Bradi1g77920, Bradi1g63003, Bradi1g57770, Bradi3g10450, Bradi5g17820, Bradi2g37840, Bradi1g09729, Bradi4g14771, Bradi1g56069, Bradi3g15591, Bradi1g72210, Bradi5g03156, Bradi3g43070, Bradi3g28690, Bradi2g56810, Bradi3g04090, Bradi4g27732, Bradi3g27390, Bradi5g10517, Bradi1g61000,
Bradi1g38360, Bradi3g51437, Bradi4g17020, Bradi4g00996, Bradi3g48301, Bradi1g29410, Bradi1g67393, Bradi1g36200, Bradi3g35045, Bradi3g45690, Bradi3g51200, Bradi1g72237, Bradi5g00478, Bradi3g44910, Bradi5g25930, Bradi1g47767, Bradi5g25650, Bradi1g25930, Bradi3g22370, Bradi3g53247, Bradi1g37230, Bradi3g30310, Bradi2g47510, Bradi4g04180, Bradi1g03620,
Bradi1g23100, Bradi5g24834, Bradi2g25240, Bradi1g70057, Bradi4g37850, Bradi2g18010, Bradi4g26410, Bradi1g77380, Bradi2g41240, Bradi1g57470, Bradi1g68650, Bradi3g06300, Bradi4g06360, Bradi4g30745, Bradi5g13241, Bradi2g14590, Bradi3g45611, Bradi4g34650, Bradi1g47760, Bradi2g58000, Bradi2g08717, Bradi3g55450, Bradi2g59086, Bradi2g42736, Bradi4g08550,
Bradi2g39300, Bradi2g57900, Bradi3g47652, Bradi2g03350, Bradi3g39090, Bradi2g39985, Bradi3g16927, Bradi3g43655, Bradi3g30795, Bradi3g12520, Bradi2g45600, Bradi3g31967, Bradi1g10750, Bradi2g59740, Bradi4g19197, Bradi4g01865, Bradi2g41000, Bradi3g19890, Bradi3g23961, Bradi2g37470, Bradi1g15482, Bradi2g26510, Bradi2g42250, Bradi4g00560, Bradi3g07980,
Bradi1g32671, Bradi3g17160, Bradi1g05960, Bradi1g78013, Bradi1g33803, Bradi5g00330, Bradi1g07710, Bradi4g28810, Bradi4g36535, Bradi3g23280, Bradi1g36800, Bradi4g29080, Bradi5g15920, Bradi3g20620, Bradi2g18800, Bradi4g08979, Bradi3g20840, Bradi1g23861, Bradi4g30364, Bradi3g10540, Bradi2g48400, Bradi4g35257, Bradi1g46030, Bradi1g52436, Bradi3g14530,
Bradi1g31193, Bradi4g06190, Bradi3g56177, Bradi3g39480, Bradi1g15330, Bradi4g27320, Bradi1g64195, Bradi1g19165, Bradi4g43815, Bradi3g19087, Bradi2g03265, Bradi4g36750, Bradi2g01440, Bradi3g56700, Bradi4g23625, Bradi1g10875, Bradi1g15000, Bradi1g76820, Bradi3g02640, Bradi2g30850, Bradi2g18690, Bradi5g13660, Bradi4g42393, Bradi3g18150, Bradi1g31656,
Bradi4g31190, Bradi1g57050, Bradi1g21010, Bradi2g24210, Bradi1g75785, Bradi2g06040, Bradi2g25440, Bradi3g50570, Bradi1g16527, Bradi3g08557, Bradi1g43520, Bradi3g58571, Bradi2g10170, Bradi3g09350, Bradi1g38040, Bradi2g58420, Bradi1g51158, Bradi2g50480, Bradi3g39895, Bradi5g24830, Bradi2g50395, Bradi2g61340, Bradi4g10433, Bradi1g29800, Bradi1g23910,
Bradi2g36277, Bradi1g00690, Bradi3g56250, Bradi4g31517, Bradi1g54592, Bradi2g47191, Bradi2g50460, Bradi1g00560, Bradi5g17490, Bradi4g24060, Bradi3g08801, Bradi3g12930, Bradi5g12630, Bradi5g10673, Bradi1g31210, Bradi3g55434, Bradi2g55292, Bradi5g12407, Bradi1g14000, Bradi3g19477, Bradi3g13050, Bradi4g11094, Bradi1g37311, Bradi1g01090, Bradi1g57173,
Bradi4g11030, Bradi1g57222, Bradi1g29435, Bradi4g23345, Bradi4g44890, Bradi5g11360, Bradi4g38242, Bradi3g41993, Bradi4g03987, Bradi5g27414, Bradi3g38178, Bradi4g11608, Bradi1g54670, Bradi2g12326, Bradi3g49725, Bradi1g06620, Bradi1g31650, Bradi5g12040, Bradi2g39115, Bradi4g19557, Bradi1g78446, Bradi1g33710, Bradi4g03121, Bradi3g17596, Bradi2g19400,
Bradi3g23050, Bradi3g22670, Bradi4g08010, Bradi1g29053, Bradi3g55670, Bradi1g65432, Bradi1g55954, Bradi3g54047, Bradi3g28834, Bradi4g22412, Bradi4g09080, Bradi3g46230, Bradi2g05950, Bradi1g66510, Bradi4g24333, Bradi2g42080, Bradi1g39318, Bradi3g22050, Bradi4g10013, Bradi3g01277, Bradi1g71635, Bradi1g33505, Bradi3g27541, Bradi2g13856, Bradi1g40407,
Bradi3g17050, Bradi5g05767, Bradi5g20060, Bradi1g71660, Bradi2g49747, Bradi2g41476, Bradi2g59930, Bradi2g46000, Bradi2g57486, Bradi3g21280, Bradi3g38560, Bradi4g24280, Bradi1g10891, Bradi5g03310, Bradi3g18864, Bradi2g39750, Bradi2g05590, Bradi5g22162, Bradi4g03625, Bradi3g55950, Bradi3g10620, Bradi1g24377, Bradi4g17958, Bradi3g39780, Bradi1g76012,
Bradi2g06690, Bradi2g09240, Bradi2g02173, Bradi5g25900, Bradi3g38820, Bradi1g48820, Bradi3g53080, Bradi2g00390, Bradi1g25990, Bradi3g56952, Bradi1g13090, Bradi4g39710, Bradi2g55313, Bradi2g59820, Bradi4g06691, Bradi5g17390, Bradi1g52320, Bradi3g08580, Bradi3g40270, Bradi4g45100, Bradi1g44400, Bradi2g18358, Bradi4g40197, Bradi1g13990, Bradi4g26280,
Bradi1g50950, Bradi4g07150, Bradi4g41560, Bradi1g37070, Bradi1g61890, Bradi1g03160, Bradi3g10437, Bradi3g36690, Bradi2g59090, Bradi1g45695, Bradi4g20800, Bradi1g61430, Bradi1g62780, Bradi3g14127, Bradi1g11440, Bradi4g40900, Bradi3g09037, Bradi4g37993, Bradi1g62507, Bradi3g10416, Bradi2g42040, Bradi1g75720, Bradi2g08990, Bradi3g57691, Bradi3g49671,
Bradi5g14250, Bradi1g64850, Bradi1g58380, Bradi1g60662, Bradi5g15684, Bradi5g12976, Bradi2g03631, Bradi1g36530, Bradi2g34060, Bradi4g14190, Bradi4g12169, Bradi1g03910, Bradi1g00410, Bradi5g02940, Bradi4g32840, Bradi3g10310, Bradi2g18101, Bradi3g34840, Bradi3g19605, Bradi1g60135, Bradi1g13610, Bradi3g32200, Bradi5g07870, Bradi2g19147, Bradi4g24100,
Bradi3g10150, Bradi5g26310, Bradi2g33470, Bradi3g02806, Bradi1g53640, Bradi4g20710, Bradi3g15599, Bradi1g58290, Bradi3g46320, Bradi2g07096, Bradi2g02839, Bradi2g61830, Bradi1g51430, Bradi1g51740, Bradi4g09260, Bradi4g44460, Bradi4g19634, Bradi1g36242, Bradi4g32250, Bradi1g13380, Bradi1g13765, Bradi2g17953, Bradi3g52367, Bradi2g38237, Bradi1g47036,
Bradi1g43200, Bradi4g07510, Bradi4g08187, Bradi4g06047, Bradi1g05310, Bradi3g28580, Bradi4g44860, Bradi4g40473, Bradi2g14923, Bradi1g20320, Bradi4g29284, Bradi4g14020, Bradi1g76300, Bradi4g11465, Bradi1g42645, Bradi1g10865, Bradi3g17216, Bradi3g53190, Bradi2g11670, Bradi3g48670, Bradi1g14450, Bradi5g10676, Bradi1g28760, Bradi2g33230, Bradi2g14090,
Bradi3g39300, Bradi1g37930, Bradi5g03522, Bradi3g57920, Bradi4g40054, Bradi3g03637, Bradi1g07960, Bradi2g01350, Bradi3g28320, Bradi1g42660, Bradi1g09814, Bradi1g35357, Bradi2g26190, Bradi2g51130, Bradi1g09609, Bradi5g17970, Bradi1g24277, Bradi3g06140, Bradi4g43650, Bradi3g41760, Bradi3g16051, Bradi3g07210, Bradi1g65290, Bradi4g00250, Bradi3g06891,
Bradi3g32480, Bradi2g12530, Bradi5g12730, Bradi2g16740, Bradi2g25413, Bradi5g03168, Bradi4g34520, Bradi3g51380, Bradi1g29500, Bradi2g52455, Bradi3g30283, Bradi3g15930, Bradi3g07350, Bradi1g00266, Bradi1g04603, Bradi4g37720, Bradi4g01080, Bradi3g05510, Bradi1g47050, Bradi5g02240, Bradi2g17868, Bradi1g52200, Bradi2g08020, Bradi4g40400, Bradi1g55415,
Bradi4g16607, Bradi2g17451, Bradi4g22280, Bradi1g54537, Bradi3g57360, Bradi1g09900, Bradi3g29390, Bradi1g34846, Bradi2g27816, Bradi1g01683, Bradi1g20925, Bradi2g18980, Bradi1g16230, Bradi5g03980, Bradi1g11450, Bradi3g56660, Bradi3g05930, Bradi3g52050, Bradi3g45460, Bradi1g57775, Bradi3g51960, Bradi5g01180, Bradi4g23040, Bradi1g56910, Bradi2g40625,
Bradi5g20890, Bradi4g39055, Bradi4g02640, Bradi1g34121, Bradi1g47618, Bradi1g52125, Bradi4g13676, Bradi1g41651, Bradi5g09170, Bradi3g21690, Bradi1g45202, Bradi3g27561, Bradi3g10650, Bradi2g42858, Bradi5g15210, Bradi4g22451, Bradi5g19220, Bradi1g47360, Bradi3g13520, Bradi5g11170, Bradi2g41630, Bradi4g37040, Bradi3g17700, Bradi1g03191, Bradi1g22671,
Bradi2g46260, Bradi1g53857, Bradi1g62370, Bradi3g20530, Bradi5g00660, Bradi1g32690, Bradi4g45030, Bradi1g21660, Bradi1g67180, Bradi5g17140, Bradi2g02110, Bradi3g29100, Bradi1g25900, Bradi4g02070, Bradi1g17532, Bradi1g52187, Bradi3g22000, Bradi2g52760, Bradi4g39340, Bradi4g40150, Bradi3g06067, Bradi4g37715, Bradi3g01730, Bradi1g64730, Bradi4g45037,
Bradi3g41490, Bradi2g42749, Bradi2g05790, Bradi1g60450, Bradi1g19830, Bradi4g03393, Bradi3g35660, Bradi5g10330, Bradi4g03690, Bradi3g13440, Bradi2g35150, Bradi2g07380, Bradi1g45010, Bradi4g08050, Bradi4g22220, Bradi3g15087, Bradi2g08907, Bradi3g49570, Bradi4g33820, Bradi3g41550, Bradi1g12140, Bradi2g21266, Bradi4g35190, Bradi1g43936, Bradi1g51710,
Bradi3g37493, Bradi4g19000, Bradi3g43230, Bradi2g31693, Bradi2g58987, Bradi5g26450, Bradi1g56660, Bradi5g10575, Bradi1g21770, Bradi3g38330, Bradi1g18090, Bradi3g45780, Bradi1g13170, Bradi3g27825, Bradi3g57940, Bradi1g17060, Bradi3g17110, Bradi3g32255, Bradi3g47090, Bradi4g21750, Bradi2g46590, Bradi1g50760, Bradi5g22570, Bradi1g14430, Bradi2g59013,
Bradi2g59161, Bradi2g20720, Bradi4g43980, Bradi2g21615, Bradi3g37700, Bradi1g00287, Bradi4g36365, Bradi4g00340, Bradi2g52470, Bradi2g39820, Bradi2g07050, Bradi2g26440, Bradi3g31570, Bradi1g36150, Bradi1g51757, Bradi3g59280, Bradi2g16647, Bradi3g38655, Bradi3g56430, Bradi1g42946, Bradi3g13675, Bradi3g30380, Bradi5g03810, Bradi2g61030, Bradi3g39891,
Bradi2g31735, Bradi3g07200, Bradi1g33380, Bradi4g41580, Bradi1g16517, Bradi1g66040, Bradi3g30820, Bradi4g36290, Bradi1g50745, Bradi4g17100, Bradi4g43825, Bradi1g05010, Bradi5g01935, Bradi4g13451, Bradi1g77047, Bradi4g23956, Bradi2g37860, Bradi1g11780, Bradi3g43040, Bradi4g25940, Bradi2g36960, Bradi1g39621, Bradi5g17900, Bradi1g17046, Bradi4g30982,
Bradi2g06120, Bradi4g10938, Bradi4g11871, Bradi1g45921, Bradi3g23310, Bradi2g03320, Bradi3g33560, Bradi2g40142, Bradi4g13987, Bradi1g72485, Bradi1g54457, Bradi4g16617, Bradi3g45450, Bradi1g10300, Bradi2g45650, Bradi2g48160, Bradi1g62666, Bradi2g17230, Bradi2g53980, Bradi3g47890, Bradi3g33724, Bradi4g35020, Bradi4g12610, Bradi3g30870, Bradi3g45582,
Bradi1g75840, Bradi1g61810, Bradi2g15370, Bradi2g35720, Bradi1g64927, Bradi4g13263, Bradi1g26400, Bradi1g57985, Bradi3g35840, Bradi4g07541, Bradi5g01466, Bradi1g25800, Bradi4g22176, Bradi1g70750, Bradi4g26470, Bradi5g24412, Bradi4g43816, Bradi3g33980, Bradi1g49380, Bradi2g10857, Bradi4g04190, Bradi2g39003, Bradi1g18422, Bradi2g19720, Bradi2g46957,
Bradi1g27595, Bradi4g34200, Bradi3g17370, Bradi4g41616, Bradi1g57240, Bradi3g25790, Bradi4g33727, Bradi1g50460, Bradi3g18077, Bradi1g69360, Bradi4g15090, Bradi3g55440, Bradi1g59490, Bradi2g27250, Bradi3g42891, Bradi2g27055, Bradi1g30797, Bradi1g33223, Bradi1g28353, Bradi4g42126, Bradi2g03670, Bradi4g30533, Bradi1g52030, Bradi2g62330, Bradi4g35253,
Bradi3g31515, Bradi1g34270, Bradi1g25552, Bradi4g09646, Bradi2g48101, Bradi1g60846, Bradi1g02270, Bradi1g24467, Bradi3g27790, Bradi1g11120, Bradi3g31880, Bradi3g42800, Bradi1g53680, Bradi1g46237, Bradi3g21360, Bradi4g43877, Bradi5g21170, Bradi4g45410, Bradi2g32660, Bradi3g26840, Bradi1g58370, Bradi3g52680, Bradi1g34360, Bradi4g15450, Bradi1g62320,
Bradi2g10870, Bradi1g55520, Bradi3g10530, Bradi3g57700, Bradi4g12151, Bradi3g20853, Bradi3g18633, Bradi2g50400, Bradi3g22090, Bradi3g45420, Bradi1g00470, Bradi4g05220, Bradi3g35220, Bradi4g30536, Bradi1g60335, Bradi5g00619, Bradi2g01840, Bradi3g51358, Bradi3g44280, Bradi4g42752, Bradi5g24790, Bradi2g48690, Bradi1g47340, Bradi4g09740, Bradi3g11290,
Bradi5g14367, Bradi2g41656, Bradi3g06340, Bradi3g04290, Bradi4g20338, Bradi4g11122, Bradi1g75150, Bradi2g51637, Bradi3g22830, Bradi1g13097, Bradi5g15120, Bradi3g31920, Bradi1g10810, Bradi2g38810, Bradi1g24960, Bradi2g19620, Bradi4g11204, Bradi2g36635, Bradi5g12890, Bradi1g73030, Bradi3g45250, Bradi4g29170, Bradi2g56780, Bradi3g43692, Bradi2g30490,
Bradi1g11986, Bradi3g52640, Bradi1g17680, Bradi4g23870, Bradi1g18980, Bradi3g44867, Bradi2g58960, Bradi1g70710, Bradi3g39270, Bradi3g02100, Bradi1g49190, Bradi1g29820, Bradi2g35554, Bradi1g55720, Bradi1g12312, Bradi4g03905, Bradi1g27220, Bradi4g14780, Bradi2g09890, Bradi3g58166, Bradi1g45487, Bradi4g40430, Bradi2g16856, Bradi1g55132, Bradi1g34717,
Bradi3g25680, Bradi4g31150, Bradi5g27540, Bradi3g41090, Bradi4g30940, Bradi1g17961, Bradi3g38142, Bradi3g26944, Bradi1g54983, Bradi3g10120, Bradi1g51210, Bradi1g58930, Bradi1g51220, Bradi4g35342, Bradi5g07240, Bradi2g00510, Bradi1g09816, Bradi4g02910, Bradi1g31820, Bradi4g21230, Bradi3g09395, Bradi1g53085, Bradi1g50100, Bradi1g29697, Bradi1g29740,
Bradi3g50886, Bradi3g50670, Bradi3g42776, Bradi1g32610, Bradi3g10860, Bradi1g23120, Bradi2g07710, Bradi1g49202, Bradi3g56522, Bradi4g08040, Bradi1g69880, Bradi3g58393, Bradi1g01300, Bradi3g37693, Bradi1g10390, Bradi1g24640, Bradi1g28330, Bradi3g43000, Bradi2g60750, Bradi4g08150, Bradi3g20645, Bradi4g12050, Bradi2g40522, Bradi1g01620, Bradi4g41810,
Bradi1g72180, Bradi1g42960, Bradi2g26790, Bradi5g24980, Bradi2g09620, Bradi1g26890, Bradi1g12620, Bradi1g29167, Bradi3g05685, Bradi1g62940, Bradi1g01645, Bradi1g14010, Bradi4g06900, Bradi3g06630, Bradi1g60394, Bradi2g54555, Bradi1g46060, Bradi2g35461, Bradi3g44602, Bradi1g49070, Bradi4g37430, Bradi5g26830, Bradi2g17730, Bradi1g40666, Bradi5g12430,
Bradi3g59950, Bradi1g51800, Bradi2g11282, Bradi2g55892, Bradi3g32720, Bradi1g01480, Bradi2g05940, Bradi4g30850, Bradi4g18990, Bradi4g10387, Bradi3g41480, Bradi5g02860, Bradi2g02176, Bradi4g31645, Bradi4g06350, Bradi1g31700, Bradi1g29930, Bradi1g78230, Bradi3g00507, Bradi1g47900, Bradi1g59460, Bradi5g01880, Bradi2g55935, Bradi1g13590, Bradi1g54037,
Bradi1g13580, Bradi2g25681, Bradi3g10430, Bradi1g67620, Bradi3g01850, Bradi2g57210, Bradi1g29370, Bradi5g16655, Bradi4g44060, Bradi4g26317, Bradi3g60802, Bradi1g24315, Bradi4g07257, Bradi4g41501, Bradi3g49790, Bradi3g35295, Bradi3g08220, Bradi3g07275, Bradi1g47725, Bradi3g15710, Bradi4g04846, Bradi5g11120, Bradi1g01660, Bradi1g73744, Bradi4g25090,
Bradi4g00610, Bradi4g24529, Bradi4g42490, Bradi3g48815, Bradi1g68800, Bradi4g08090, Bradi2g00670, Bradi1g45630, Bradi2g05865, Bradi5g22980, Bradi2g03126, Bradi2g18500, Bradi3g09360, Bradi2g13310, Bradi2g37340, Bradi2g44852, Bradi5g15470, Bradi5g04673, Bradi3g07432, Bradi1g42730, Bradi3g53900, Bradi2g36480, Bradi5g12757, Bradi3g31750, Bradi1g52716,
Bradi1g43800, Bradi3g21740, Bradi3g55710, Bradi3g16260, Bradi4g14630, Bradi2g02087, Bradi2g33095, Bradi1g27115, Bradi2g22550, Bradi3g33582, Bradi4g08273, Bradi2g09350, Bradi5g24351, Bradi4g38671, Bradi1g18400, Bradi5g16462, Bradi1g35110, Bradi1g72505, Bradi1g12780, Bradi1g51000, Bradi1g18560, Bradi3g55436, Bradi2g56520, Bradi4g24867, Bradi1g04880,
Bradi2g30390, Bradi4g29010, Bradi3g15457, Bradi4g05157, Bradi2g44830, Bradi2g37850, Bradi3g10295, Bradi1g32747, Bradi4g22016, Bradi3g60460, Bradi4g06670, Bradi1g46846, Bradi5g10104, Bradi2g13150, Bradi1g28160, Bradi2g45140, Bradi4g33400, Bradi2g39990, Bradi3g50030, Bradi2g24113, Bradi3g43290, Bradi1g48305, Bradi3g06150, Bradi1g67467, Bradi2g01090,
Bradi3g46225, Bradi1g14536, Bradi4g12804, Bradi2g46355, Bradi1g11882, Bradi2g12600, Bradi4g13300, Bradi3g42010, Bradi2g55740, Bradi1g17070, Bradi3g43530, Bradi2g33886, Bradi3g39203, Bradi4g38115, Bradi1g05240, Bradi3g55475, Bradi4g03500, Bradi1g19735, Bradi2g00660, Bradi2g00890, Bradi2g44480, Bradi4g39381, Bradi3g07005, Bradi1g66240, Bradi1g56530,
Bradi1g04330, Bradi2g26607, Bradi4g29780, Bradi3g14310, Bradi3g14010, Bradi5g12303, Bradi1g52280, Bradi3g44600, Bradi3g07785, Bradi4g25933, Bradi1g38928, Bradi4g44844, Bradi3g40140, Bradi1g48550, Bradi5g03174, Bradi2g59615, Bradi1g66370, Bradi5g09817, Bradi2g12100, Bradi1g08570, Bradi1g42340, Bradi3g58120, Bradi1g63470, Bradi4g22047, Bradi2g44420,
Bradi1g55484, Bradi2g40390, Bradi3g07480, Bradi2g62520, Bradi1g39260, Bradi4g33110, Bradi2g23520, Bradi2g03270, Bradi3g37040, Bradi4g00332, Bradi1g05110, Bradi2g37252, Bradi3g20420, Bradi2g08657, Bradi3g51362, Bradi1g14150, Bradi2g55760, Bradi4g11080, Bradi3g47627, Bradi1g40644, Bradi1g52100, Bradi2g27090, Bradi1g55160, Bradi2g02824, Bradi2g12720,
Bradi3g53830, Bradi1g72250, Bradi1g10760, Bradi3g43960, Bradi2g37707, Bradi5g17670, Bradi1g37090, Bradi3g61021, Bradi4g26650, Bradi1g36711, Bradi2g23693, Bradi5g10770, Bradi2g13450, Bradi1g10600, Bradi3g40096, Bradi5g12590, Bradi2g56120, Bradi2g05545, Bradi3g19750, Bradi4g12380, Bradi5g10793, Bradi3g00762, Bradi4g00747, Bradi1g20160, Bradi0012s00201,
Bradi1g57297, Bradi2g59340, Bradi3g29854, Bradi2g17280, Bradi3g00282, Bradi2g58720, Bradi2g49110, Bradi3g37512, Bradi1g13310, Bradi4g18307, Bradi1g29887, Bradi2g32290, Bradi4g38527, Bradi1g49353, Bradi3g54233, Bradi5g09285, Bradi2g48320, Bradi5g08453, Bradi3g44620, Bradi3g54030, Bradi1g77865, Bradi1g55796, Bradi4g35930, Bradi5g16181, Bradi2g55340,
Bradi4g33395, Bradi1g14800, Bradi3g43840, Bradi1g05296, Bradi1g09177, Bradi1g42373, Bradi5g16970, Bradi3g12860, Bradi4g23610, Bradi1g24195, Bradi1g61320, Bradi4g24315, Bradi5g02470, Bradi3g09525, Bradi4g26550, Bradi2g05885, Bradi1g50540, Bradi5g21640, Bradi4g11478, Bradi3g03160, Bradi2g16960, Bradi4g05730, Bradi3g12640, Bradi3g03520, Bradi4g29310,
Bradi3g35513, Bradi4g27376, Bradi3g41130, Bradi4g37490, Bradi3g28825, Bradi4g34053, Bradi2g61980, Bradi3g44262, Bradi2g49152, Bradi1g46527, Bradi3g30410, Bradi4g27480, Bradi2g32310, Bradi3g50726, Bradi5g20270, Bradi1g61010, Bradi3g17400, Bradi5g08591, Bradi3g32380, Bradi1g71680, Bradi1g16140, Bradi2g04737, Bradi1g15672, Bradi3g01320, Bradi4g28900,
Bradi1g33500, Bradi5g10954, Bradi1g12350, Bradi1g17700, Bradi3g34020, Bradi4g28081, Bradi2g34775, Bradi2g16396, Bradi1g51530, Bradi4g40611, Bradi5g13128, Bradi2g35660, Bradi4g01820, Bradi2g10290, Bradi2g54950, Bradi1g43975, Bradi5g00986, Bradi1g47519, Bradi5g16630, Bradi5g14307, Bradi3g07390, Bradi5g05170, Bradi2g05145, Bradi3g39360, Bradi1g48296,
Bradi2g50870, Bradi4g40840, Bradi4g28294, Bradi1g07230, Bradi3g08460, Bradi4g20045, Bradi4g22175, Bradi3g52862, Bradi3g38010, Bradi3g22342, Bradi1g65530, Bradi1g08436, Bradi5g08500, Bradi1g14181, Bradi5g24660, Bradi2g05163, Bradi3g55250, Bradi3g18271, Bradi2g15620, Bradi3g20190, Bradi3g32605, Bradi1g05535, Bradi1g45280, Bradi3g49180, Bradi1g56040,
Bradi2g12001, Bradi4g06402, Bradi2g45757, Bradi4g16540, Bradi3g44335, Bradi1g75580, Bradi2g26406, Bradi2g53590, Bradi2g13550, Bradi5g24235, Bradi4g08441, Bradi3g61120, Bradi3g02300, Bradi4g44420, Bradi4g37940, Bradi2g31937, Bradi1g64813, Bradi1g46590, Bradi1g14190, Bradi1g71730, Bradi5g24696, Bradi4g42070, Bradi2g24954, Bradi1g05500, Bradi3g55628,
Bradi5g20810, Bradi3g38176, Bradi3g20640, Bradi1g04561, Bradi1g33110, Bradi1g28836, Bradi1g31140, Bradi4g37910, Bradi1g53515, Bradi3g55740, Bradi1g57480, Bradi3g01760, Bradi3g45040, Bradi1g62420, Bradi2g61925, Bradi4g12750, Bradi3g56527, Bradi3g01560, Bradi2g61677, Bradi4g40350, Bradi1g29368, Bradi2g33205, Bradi1g72280, Bradi1g50040, Bradi1g50705,
Bradi2g23380, Bradi2g39132, Bradi3g07080, Bradi4g32135, Bradi3g42830, Bradi4g02890, Bradi1g30462, Bradi5g25710, Bradi2g40110, Bradi1g71870, Bradi2g13870, Bradi2g60510, Bradi5g02880, Bradi2g55460, Bradi2g13760, Bradi1g35386, Bradi5g11190, Bradi4g34630, Bradi2g61560, Bradi5g20670, Bradi3g02860, Bradi1g13166, Bradi4g26220, Bradi4g24920, Bradi4g36910,
Bradi5g18688, Bradi4g10110, Bradi3g19980, Bradi2g36980, Bradi2g37130, Bradi4g30230, Bradi1g48965, Bradi1g08210, Bradi5g15619, Bradi4g35087, Bradi2g09225, Bradi3g60027, Bradi4g14736, Bradi2g15231, Bradi1g44040, Bradi1g04800, Bradi1g30113, Bradi1g24340, Bradi1g44440, Bradi5g05212, Bradi1g30140, Bradi4g35810, Bradi4g10590, Bradi2g59775, Bradi1g43607,
Bradi4g14639, Bradi3g51770, Bradi3g52727, Bradi4g43110, Bradi4g37520, Bradi1g42510, Bradi5g23640, Bradi4g35867, Bradi3g54283, Bradi3g09580, Bradi1g75940, Bradi1g28950, Bradi3g59680, Bradi1g60170, Bradi1g26100, Bradi5g24876, Bradi4g11731, Bradi2g62210, Bradi3g33885, Bradi4g02470, Bradi1g33240, Bradi2g01702, Bradi1g19816, Bradi5g13944, Bradi1g76835,
Bradi3g46370, Bradi4g43400, Bradi4g06257, Bradi4g38400, Bradi2g58013, Bradi1g30330, Bradi4g38176, Bradi3g19517, Bradi1g21337, Bradi2g18000, Bradi4g42630, Bradi4g42686, Bradi3g16871, Bradi1g10660, Bradi3g42190, Bradi3g05632, Bradi1g43637, Bradi5g20260, Bradi1g29530, Bradi1g53320, Bradi1g03070, Bradi3g02483, Bradi4g22580, Bradi3g03620, Bradi3g06917,
Bradi2g25260, Bradi4g08700, Bradi1g35270, Bradi1g68170, Bradi4g29050, Bradi2g19338, Bradi2g34040, Bradi5g23930, Bradi4g44427, Bradi5g22620, Bradi1g50170, Bradi4g02350, Bradi1g60996, Bradi5g03830, Bradi2g14290, Bradi3g15786, Bradi3g59300, Bradi2g49326, Bradi1g44830, Bradi1g30160, Bradi3g52720, Bradi5g14060, Bradi3g22707, Bradi2g26040, Bradi2g01310,
Bradi2g01170, Bradi4g42720, Bradi2g51565, Bradi4g24661, Bradi3g36960, Bradi2g37160, Bradi2g17960, Bradi1g59170, Bradi1g22930, Bradi3g34235, Bradi4g07410, Bradi1g78600, Bradi1g43470, Bradi1g44957, Bradi5g04550, Bradi3g51120, Bradi2g09700, Bradi3g19400, Bradi4g10610, Bradi2g31120, Bradi2g60170, Bradi1g50870, Bradi2g19130, Bradi3g21700, Bradi2g02626,
Bradi3g20952, Bradi3g28735, Bradi2g09000, Bradi3g58960, Bradi3g21550, Bradi3g48140, Bradi4g42407, Bradi2g19214, Bradi2g11591, Bradi3g41217, Bradi4g01670, Bradi5g25660, Bradi1g06036, Bradi4g06942, Bradi1g05520, Bradi4g05690, Bradi1g73850, Bradi1g11250, Bradi4g29315, Bradi2g54830, Bradi4g20101, Bradi5g18020, Bradi5g22435, Bradi2g31780, Bradi4g11930,
Bradi2g24971, Bradi2g60940, Bradi1g64770, Bradi2g48345, Bradi4g16615, Bradi2g23820, Bradi2g57558, Bradi1g73700, Bradi1g69170, Bradi5g11916, Bradi3g34961, Bradi1g62710, Bradi4g21764, Bradi3g18232, Bradi1g21590, Bradi4g26850, Bradi4g00980, Bradi1g14505, Bradi3g44940, Bradi2g46173, Bradi1g13500, Bradi4g05770, Bradi2g21130, Bradi4g37570, Bradi3g47417,
Bradi2g09400, Bradi1g29611, Bradi3g17056, Bradi5g14240, Bradi5g13710, Bradi1g14700, Bradi3g43195, Bradi3g13660, Bradi4g30726, Bradi2g38275, Bradi3g27190, Bradi2g44128, Bradi1g45530, Bradi4g08587, Bradi3g19440, Bradi5g11660, Bradi3g00792, Bradi2g06890, Bradi1g18190, Bradi1g53960, Bradi4g29547, Bradi2g18447, Bradi5g13010, Bradi2g51060, Bradi1g78027,
Bradi4g19560, Bradi1g20527, Bradi2g26212, Bradi5g17640, Bradi1g78826, Bradi1g51465, Bradi3g27740, Bradi3g25640, Bradi3g59470, Bradi1g75930, Bradi5g24686, Bradi1g14990, Bradi2g09205, Bradi2g23310, Bradi2g42070, Bradi4g24857, Bradi3g38960, Bradi2g21812, Bradi4g39560, Bradi3g16960, Bradi3g17318, Bradi5g03252, Bradi2g42160, Bradi3g60762, Bradi1g16151,
Bradi3g37152, Bradi3g32600, Bradi2g53550, Bradi1g23555, Bradi3g39040, Bradi4g05027, Bradi2g03151, Bradi1g32310, Bradi1g78090, Bradi1g62950, Bradi2g22991, Bradi1g16820, Bradi2g03617, Bradi3g05920, Bradi3g05573, Bradi1g16643, Bradi3g27960, Bradi2g02060, Bradi2g35080, Bradi1g74900, Bradi4g14097, Bradi4g11334, Bradi2g08380, Bradi5g18837, Bradi3g26880,
Bradi2g18650, Bradi1g46223, Bradi3g10820, Bradi2g07690, Bradi5g18137, Bradi3g17560, Bradi1g13520, Bradi3g42850, Bradi2g46580, Bradi1g32380, Bradi5g14400, Bradi1g50220, Bradi2g03657, Bradi1g52070, Bradi4g35070, Bradi2g06010, Bradi2g39616, Bradi3g10127, Bradi3g53460, Bradi3g54280, Bradi2g55223, Bradi2g11355, Bradi3g20070, Bradi2g37530, Bradi2g26566,
Bradi1g67410, Bradi2g08860, Bradi4g33920, Bradi4g31810, Bradi2g49090, Bradi1g56620, Bradi1g38105, Bradi3g41510, Bradi1g31303, Bradi2g20687, Bradi3g16420, Bradi1g56533, Bradi1g38630, Bradi4g13802, Bradi2g45500, Bradi2g61300, Bradi3g09010, Bradi1g03627, Bradi2g40100, Bradi1g70290, Bradi1g13460, Bradi1g47393, Bradi2g18947, Bradi3g20796, Bradi1g73690,
Bradi4g43960, Bradi3g58320, Bradi3g05081, Bradi1g67127, Bradi3g37720, Bradi2g59332, Bradi3g27520, Bradi2g13567, Bradi1g40543, Bradi3g58067, Bradi2g56033, Bradi3g07070, Bradi2g23634, Bradi1g49560, Bradi5g22515, Bradi3g02257, Bradi4g13697, Bradi1g60510, Bradi5g05060, Bradi2g13986, Bradi2g15250, Bradi5g19270, Bradi2g57365, Bradi3g46747, Bradi5g18180,
Bradi3g01419, Bradi2g26367, Bradi2g57120, Bradi5g06881, Bradi1g09615, Bradi4g24555, Bradi4g25457, Bradi2g07550, Bradi3g05113, Bradi1g31143, Bradi5g01030, Bradi2g37180, Bradi4g41970, Bradi5g24520, Bradi2g03550, Bradi1g64940, Bradi3g24210, Bradi1g71377, Bradi1g49966, Bradi2g25480, Bradi4g19156, Bradi4g34056, Bradi1g77020, Bradi1g02497, Bradi1g60740,
Bradi3g33810, Bradi5g21600, Bradi5g19380, Bradi5g05176, Bradi3g49823, Bradi4g04246, Bradi2g49567, Bradi4g24820, Bradi5g09737, Bradi4g36730, Bradi4g40061
